Myo-inositol biosynthesis in Colletotrichum shisoi

Class: Polyol metabolism. Proteins placed by automatic annotation (unreviewed entries).

Sub-pathway: myo-inositol from D-glucose 6-phosphate
Step 1 of 2: inositol-3-phosphate synthase (EC 5.5.1.4). Genes: Ino1 (CSHISOI_08504, A0A5Q4BJ23)
  D-glucose 6-phosphate = 1D-myo-inositol 3-phosphate [RHEA:10716]
Step 2 of 2: inositol-phosphate phosphatase (EC 3.1.3.25). Genes: QutG (CSHISOI_06890, A0A5Q4BQ64), INM2 (CSHISOI_02471, A0A5Q4C0W3)
  a myo-inositol phosphate + H2O = myo-inositol + phosphate [RHEA:24056]
